Organism: Asparagus officinalis. Proteins placed by automatic annotation (unreviewed entries).

Sub-pathway: CTP from cytidine
Step 1 of 3: uridine/cytidine kinase (EC 2.7.1.48). Genes: A4U43_C04F13430 (A0A5P1F5X7), A4U43_C02F11580 (A0A5P1FIF7)
  cytidine + ATP = CMP + ADP + H(+) [RHEA:24674]
  uridine + ATP = UMP + ADP + H(+) [RHEA:16825]

Pathway: CTP biosynthesis via salvage pathway (pyrimidine metabolism) in Asparagus officinalis.
